Chondroitin sulfate biosynthesis in Charadrius vociferus

Class: Glycan metabolism. Proteins placed by automatic annotation (unreviewed entries).

Member: protein xylosyltransferase (EC 2.4.2.26). Genes: N301_06374 (A0A099ZY92), N301_11071 (A0A0A0AKY7)
  L-seryl-[protein] + UDP-alpha-D-xylose = 3-O-(beta-D-xylosyl)-L-seryl-[protein] + UDP + H(+) [RHEA:50192]
